A KEGG organism pathway
Organism: Janthinobacterium rivuli (Prokaryotes > Bacteria > Betaproteobacteria > Janthinobacterium)
Projected from a reference pathway through KEGG orthologs, so not all of it need apply to this organism.

Reaction sequence 1:
1. L-Methionine => S-Adenosyl-L-methionine. Orthophosphate + Diphosphate + S-Adenosyl-L-methionine <=> ATP + L-Methionine + H2O (R00177, EC 2.5.1.6). Catalysed by S-adenosylmethionine synthetase: metK (P9875_02750).
2. S-Adenosyl-L-methionine => S-Adenosyl-L-homocysteine. S-Adenosyl-L-methionine + DNA cytosine <=> S-Adenosyl-L-homocysteine + 5-Methylcytosine in DNA (R04858, EC 2.1.1.37). Catalysed by DNA (cytosine-5)-methyltransferase 1: dcm (P9875_00020), P9875_07840, P9875_09580.
3. S-Adenosyl-L-homocysteine => L-Homocysteine. S-Adenosyl-L-homocysteine + H2O <=> Adenosine + L-Homocysteine (R00192, EC 3.13.2.1). Catalysed by adenosylhomocysteinase: ahcY (P9875_02755).
4. L-Serine + L-Homocysteine => L-Cystathionine. L-Serine + L-Homocysteine <=> L-Cystathionine + H2O (R01290, EC 4.2.1.22). Catalysed by cystathionine beta-synthase: P9875_18960.

Reaction sequence 2 (genes listed for only part of it):
1. Tetrahydrofolate <=> 5,10-Methylenetetrahydrofolate. 5,10-Methylenetetrahydrofolate + Glycine + H2O <=> Tetrahydrofolate + L-Serine (R00945, EC 2.1.2.1). Catalysed by glycine hydroxymethyltransferase: glyA (P9875_09410).
2. 5,10-Methylenetetrahydrofolate <=> 5,10-Methenyltetrahydrofolate. 5,10-Methylenetetrahydrofolate + NADP+ <=> 5,10-Methenyltetrahydrofolate + NADPH (R01220, EC 1.5.1.5). Catalysed by methylenetetrahydrofolate dehydrogenase (NADP+) / methenyltetrahydrofolate cyclohydrolase: folD (P9875_24570).
3. 5,10-Methenyltetrahydrofolate <=> 10-Formyltetrahydrofolate. 5,10-Methenyltetrahydrofolate + H2O <=> 10-Formyltetrahydrofolate + H+ (R01655, EC 3.5.4.9). Catalysed by methylenetetrahydrofolate dehydrogenase (NADP+) / methenyltetrahydrofolate cyclohydrolase: folD.
4. 10-Formyltetrahydrofolate <=> Tetrahydrofolate. Reaction R00943. No gene is listed for this step.

Further reactions:
L-Cystathionine => L-Cysteine. L-Cystathionine + H2O <=> L-Cysteine + Ammonia + 2-Oxobutanoate (R01001, EC 4.4.1.1). Catalysed by cystathionine gamma-lyase: P9875_18965.
5-Methyltetrahydrofolate <=> Tetrahydrofolate. 5-Methyltetrahydrofolate + L-Homocysteine <=> Tetrahydrofolate + L-Methionine (R00946, EC 2.1.1.13). Catalysed by 5-methyltetrahydrofolate--homocysteine methyltransferase: metH (P9875_04870).
Tetrahydrofolate <=> 5,10-Methylenetetrahydrofolate. [Protein]-S8-aminomethyldihydrolipoyllysine + Tetrahydrofolate <=> Dihydrolipoylprotein + 5,10-Methylenetetrahydrofolate + Ammonia (R04125, EC 2.1.2.10). Catalysed by glycine cleavage system T protein (aminomethyltransferase): gcvT (P9875_13840).
5,10-Methylenetetrahydrofolate <=> Dihydrofolate. dUMP + 5,10-Methylenetetrahydrofolate <=> Dihydrofolate + dTMP (R02101, EC 2.1.1.45). Catalysed by thymidylate synthase: P9875_17995.
Dihydrofolate <=> Tetrahydrofolate. Tetrahydrofolate + NAD+ <=> Dihydrofolate + NADH + H+ (R00936, EC 1.5.1.3). Catalysed by dihydrofolate reductase: P9875_18030.
Dihydrofolate <=> Tetrahydrofolate. Tetrahydrofolate + NADP+ <=> Dihydrofolate + NADPH + H+ (R00939, EC 1.5.1.3). Catalysed by dihydrofolate reductase: P9875_18030.
5,10-Methylenetetrahydrofolate => 5-Methyltetrahydrofolate. 5-Methyltetrahydrofolate + NAD+ <=> 5,10-Methylenetetrahydrofolate + NADH + H+ (R07168, EC 1.5.1.54). Catalysed by methylenetetrahydrofolate reductase (NADH): P9875_01465, metF (P9875_02765).
5,10-Methenyltetrahydrofolate => Folinic acid. Folinic acid <=> 5,10-Methenyltetrahydrofolate + H2O (R02300, EC 2.1.2.10). Catalysed by glycine cleavage system T protein (aminomethyltransferase): gcvT.
Folinic acid => 5,10-Methenyltetrahydrofolate. ATP + Folinic acid + H+ <=> ADP + Orthophosphate + 5,10-Methenyltetrahydrofolate (R02301, EC 6.3.3.2). Catalysed by 5-formyltetrahydrofolate cyclo-ligase: P9875_02770.
5,10-Methenyltetrahydrofolate => Tetrahydrofolate. 5'-Phosphoribosylglycinamide + 5,10-Methenyltetrahydrofolate + H2O <=> 5'-Phosphoribosyl-N-formylglycinamide + Tetrahydrofolate (R04326, EC 2.1.2.2). Catalysed by phosphoribosylglycinamide formyltransferase 1: purN (P9875_24445).
10-Formyltetrahydrofolate => Tetrahydrofolate. 10-Formyltetrahydrofolate + H2O <=> Formate + Tetrahydrofolate (R00944, EC 3.5.1.10). Catalysed by formyltetrahydrofolate deformylase: purU (P9875_10525).
10-Formyltetrahydrofolate <=> Tetrahydrofolate. 10-Formyltetrahydrofolate + 5'-Phosphoribosylglycinamide <=> Tetrahydrofolate + 5'-Phosphoribosyl-N-formylglycinamide (R04325, EC 2.1.2.2). Catalysed by phosphoribosylglycinamide formyltransferase 1: purN.
10-Formyltetrahydrofolate <=> Tetrahydrofolate. 10-Formyltetrahydrofolate + 1-(5'-Phosphoribosyl)-5-amino-4-imidazolecarboxamide <=> Tetrahydrofolate + 1-(5'-Phosphoribosyl)-5-formamido-4-imidazolecarboxamide (R04560, EC 2.1.2.3). Catalysed by phosphoribosylaminoimidazolecarboxamide formyltransferase / IMP cyclohydrolase: purH (P9875_05050).
Folate => Tetrahydrofolate. Tetrahydrofolate + 2 NAD+ <=> Folate + 2 NADH + 2 H+ (R00937, EC 1.5.1.3). Catalysed by dihydrofolate reductase: P9875_18030.
Folate => Tetrahydrofolate. Tetrahydrofolate + 2 NADP+ <=> Folate + 2 NADPH + 2 H+ (R00940, EC 1.5.1.3). Catalysed by dihydrofolate reductase: P9875_18030.
Folate <=> Dihydrofolate. Dihydrofolate + NAD+ <=> Folate + NADH + H+ (R02235, EC 1.5.1.3). Catalysed by dihydrofolate reductase: P9875_18030.
Folate <=> Dihydrofolate. Dihydrofolate + NADP+ <=> Folate + NADPH + H+ (R02236, EC 1.5.1.3). Catalysed by dihydrofolate reductase: P9875_18030.

Other genes on the map:
gcvP (P9875_13830): aminomethyl-transferring glycine dehydrogenase [K00281; EC 1.4.4.2]
P9875_00485: dihydrolipoyl dehydrogenase [K00382; EC 1.8.1.4]
lpdA (P9875_22080): dihydrolipoyl dehydrogenase [K00382; EC 1.8.1.4]
lpdA (P9875_24555): dihydrolipoyl dehydrogenase [K00382; EC 1.8.1.4]
gcvH (P9875_13835): glycine cleavage system protein GcvH [K02437]

Name of this pathway: One carbon pool by folate - Janthinobacterium rivuli
KEGG pathway jri00670
Class: Metabolism > Metabolism of cofactors and vitamins

Modules complete in this genome:
Tetrahydrofolate biosynthesis, GTP => THF (M00126)
Methionine degradation (M00035)
Cysteine biosynthesis, homocysteine + serine => cysteine (M00338)
Glycine cleavage system (M00621)
